Organism: Gluconobacter aidae. Proteins placed by automatic annotation (unreviewed entries).

Sub-pathway: sirohydrochlorin from precorrin-2
Step 1 of 1: precorrin-2 dehydrogenase (EC 1.3.1.76). Genes: cobA (GFJ39_03660, A0A7X1VM54)
  precorrin-2 + NAD(+) = sirohydrochlorin + NADH + 2 H(+) [RHEA:15613]

Pathway: siroheme biosynthesis (porphyrin-containing compound metabolism) in Gluconobacter aidae.
